One subsystem of Path2Models BMID000000141114, a genome-scale metabolic model of Cyanothece sp. (strain PCC 7424): 23 reactions and 26 genes.
The model assigns no subsystems; reactions are grouped by the KEGG pathway of their KEGG reaction, so a group may be only a fragment of its pathway. Arrows are two-way because the pipeline did not curate directions.

reaction | equation | compartment | EC | gene rule | PMID
chorismate:L-glutamine aminotransferase | chorismate(2-) + L-glutamine zwitterion ⇌ 4-amino-4-deoxychorismate(1-) + L-glutamate | intracellular | 2.6.1.85 | PCC7424_4583 or MetaCyc_GJP7_2410_MONOMER or MetaCyc_GJP7_2617_MONOMER or MetaCyc_GJP7_2746_MONOMER or MetaCyc_GJP7_4635_MONOMER | -
4-amino-4-deoxychorismate pyruvate-lyase | H(+) + pyruvate + 4-aminobenzoate ⇌ 4-amino-4-deoxychorismate(1-) | intracellular | 4.1.3.38 | PCC7424_3756 | -
Tetrahydrofolyl-[Glu](n):L-glutamate gamma-ligase (ADP-forming) | Tetrahydrofolyl-[Glu](n) + ATP + L-glutamate ⇌ Tetrahydrofolyl-[Glu](n) + ADP + phosphate | intracellular | 6.3.2.17 | PCC7424_0544 | -
Tetrahydrofolate:L-glutamate gamma-ligase (ADP-forming) | ATP + (6S)-5,6,7,8-tetrahydrofolate + L-glutamate ⇌ a tetrahydrofolate-glutamate + ADP + phosphate | intracellular | 6.3.2.17 | PCC7424_0544 | -
7,8-dihydropteroate:L-glutamate ligase (ADP-forming) | H(+) + dihydrofolate(2-) + ADP + phosphate ⇌ ATP + L-glutamate + 7,8-dihydropteroate | intracellular | 6.3.2.12, 6.3.2.17 | PCC7424_0544 or MetaCyc_GJP7_547_MONOMER | -
2-amino-4-hydroxy-6-hydroxymethyl-7,8-dihydropteridine-diphosphate:4-aminobenzoate 2-amino-4-hydroxydihydropteridine-6-methenyltransferase | 2-Amino-4-hydroxy-6-hydroxymethyl-7,8-dihydropteridine diphosphate + 4-aminobenzoate ⇌ diphosphate(3-) + 7,8-dihydropteroate | intracellular | 2.5.1.15 | PCC7424_4007 or MetaCyc_GJP7_4053_MONOMER | -
2-amino-4-hydroxy-6-hydroxymethyl-7,8-dihydropteridine:4-aminobenzoate 2-amino-4-hydroxydihydropteridine-6-methenyltransferase | H2O + 7,8-dihydropteroate ⇌ 4-aminobenzoate + 2-amino-6-(hydroxymethyl)-7,8-dihydropteridin-4-ol | intracellular | 2.5.1.15 | PCC7424_4007 | -
ATP:2-amino-4-hydroxy-6-hydroxymethyl-7,8-dihydropteridine 6'-pyrophosphotransferase | H(+) + 2-Amino-4-hydroxy-6-hydroxymethyl-7,8-dihydropteridine diphosphate + AMP ⇌ ATP + 2-amino-6-(hydroxymethyl)-7,8-dihydropteridin-4-ol | intracellular | 2.7.6.3 | PCC7424_0077 or MetaCyc_GJP7_77_MONOMER | -
2-amino-4-hydroxy-6-(D-erythro-1,2,3-trihydroxypropyl)-7,8-dihydropteridine glycolaldehyde-lyase | 7,8-dihydroneopterin ⇌ glycolaldehyde + 2-amino-6-(hydroxymethyl)-7,8-dihydropteridin-4-ol | intracellular | 4.1.2.25 | PCC7424_1428 or MetaCyc_GJP7_1445_MONOMER | -
GTP 8,9-lyase (cyclic pyranopterin monophosphate-forming) | H2O + GTP ⇌ diphosphate(3-) + cyclic pyranopterin monophosphate hydrate | intracellular | 4.1.99.18 | PCC7424_0979 or PCC7424_3369 | -
R09395 | cyclic pyranopterin monophosphate hydrate + 2 a sulfur acceptor ⇌ Molybdopterin | intracellular | - | PCC7424_1889 or PCC7424_2740 | -
R04638 | H2O + 7,8-dihydroneopterin 3'-triphosphate(4-) ⇌ H(+) + diphosphate(3-) + 7,8-dihydroneopterin 3'-phosphate(2-) | intracellular | 3.6.1.-, 3.6.1.n4 | - | -
R04621 | phosphate + 7,8-dihydroneopterin ⇌ 7,8-dihydroneopterin 3'-phosphate(2-) + H2O | intracellular | 3.6.1.- | - | -
GTP 8,9-hydrolase | H(+) + H2O + GTP ⇌ Formamidopyrimidine nucleoside triphosphate | intracellular | 3.5.4.16 | PCC7424_3350 or PCC7424_3847 | -
formamidopyrimidine nucleoside triphosphate amidohydrolase | H2O + Formamidopyrimidine nucleoside triphosphate ⇌ 2 H(+) + formate + triaminopyrimidine triphosphate | intracellular | 3.5.4.16 | PCC7424_3350 or PCC7424_3847 | -
2,5-Diaminopyrimidine nucleoside triphosphate mutase | H(+) + triaminopyrimidine triphosphate ⇌ 2,5-Diamino-6-(5'-triphosphoryl-3',4'-trihydroxy-2'-oxopentyl)- amino-4-oxopyrimidine | intracellular | 3.5.4.16 | PCC7424_3350 or PCC7424_3847 | -
2-Amino-4-hydroxy-6-(erythro-1,2,3-trihydroxypropyl) dihydropteridine triphosphate hydrolase | H(+) + H2O + 7,8-dihydroneopterin 3'-triphosphate(4-) ⇌ 2,5-Diamino-6-(5'-triphosphoryl-3',4'-trihydroxy-2'-oxopentyl)- amino-4-oxopyrimidine | intracellular | 3.5.4.16 | PCC7424_3350 or PCC7424_3847 | -
7-carboxy-7-carbaguanine:ammonia ligase (ADP-forming) | H(+) + H2O + 7-cyano-7-deazaguanine + ADP + phosphate ⇌ NH4(+) + ATP + 7-carboxy-7-deazaguanine | intracellular | 6.3.4.20 | PCC7424_1317 | -
7-aminomethyl-7-carbaguanine:NADP+ oxidoreductase | 3 H(+) + 7-cyano-7-deazaguanine + 2 NADPH ⇌ 7-ammoniomethyl-7-deazaguanine + 2 NADP(+) | intracellular | 1.7.1.13 | PCC7424_3061 or MetaCyc_GJP7_3097_MONOMER | -
5,6,7,8-tetrahydrofolate:NADP+ oxidoreductase | H(+) + dihydrofolate(2-) + NADPH ⇌ NADP(+) + (6S)-5,6,7,8-tetrahydrofolate | intracellular | 1.5.1.3 | - | -
2-Amino-4-hydroxy-6-(erythro-1,2,3-trihydroxypropyl) dihydropteridine triphosphate phosphohydrolase (alkaline optimum) | 3 H2O + 7,8-dihydroneopterin 3'-triphosphate(4-) ⇌ 2 H(+) + 3 phosphate + 7,8-dihydroneopterin | intracellular | 3.1.3.1 | PCC7424_2182 | -
2-amino-4-hydroxy-6-(erythro-1,2,3-trihydroxypropyl) dihydropteridine triphosphate lyase | H(+) + triphosphate(4-) + 6-pyruvoyl-5,6,7,8-tetrahydropterin ⇌ H(+) + 7,8-dihydroneopterin 3'-triphosphate(4-) | intracellular | 4.2.3.12 | PCC7424_1293 or PCC7424_1504 | -
7,8-dihydroneopterin 3'-triphosphate acetaldehyde-lyase (6-carboxy-5,6,7,8-tetrahydropterin and triphosphate-forming) | H(+) + H2O + 7,8-dihydroneopterin 3'-triphosphate(4-) ⇌ 2 H(+) + 6-carboxy-5,6,7,8-tetrahydropterin + triphosphate(4-) + acetaldehyde | intracellular | 4.1.2.50 | PCC7424_1293 or PCC7424_1504 | -

Genes: PCC7424_4583, MetaCyc_GJP7_2410_MONOMER, MetaCyc_GJP7_2617_MONOMER, MetaCyc_GJP7_2746_MONOMER, MetaCyc_GJP7_4635_MONOMER, PCC7424_3756, PCC7424_0544, MetaCyc_GJP7_547_MONOMER, PCC7424_4007, MetaCyc_GJP7_4053_MONOMER, PCC7424_0077, MetaCyc_GJP7_77_MONOMER, PCC7424_1428, MetaCyc_GJP7_1445_MONOMER, PCC7424_3350, PCC7424_3847, PCC7424_2182, PCC7424_1293, PCC7424_1504, PCC7424_0979, PCC7424_3369, PCC7424_1889, PCC7424_2740, PCC7424_1317, PCC7424_3061, MetaCyc_GJP7_3097_MONOMER

Subsystem: Folate biosynthesis